Selenocompound metabolism - Candidatus Saccharibacteria bacterium RAAC3_TM7_1
KEGG pathway sbe00450
Organism: Candidatus Saccharibacteria bacterium RAAC3_TM7_1 (Prokaryotes > Bacteria > Bacteria incertae sedis > unclassified Saccharibacteria)
Genes are placed on KEGG's reference pathway by orthology. The organism may not use every step.
Class: Metabolism > Metabolism of other amino acids

## Reactions
- L-Selenomethionine => Selenomethionyl-tRNA(Met). ATP + L-Selenomethionine + tRNA(Met) <=> AMP + Diphosphate + Selenomethionyl-tRNA(Met) (R04773, EC 6.1.1.10). Catalysed by methionyl-tRNA synthetase: RAAC3_TM7C01G0062.
- Selenite => Hydrogen selenide. Hydrogen selenide + 3 NADP+ + 3 H2O <=> Selenite + 3 NADPH + 5 H+ (R03596, EC 1.8.1.9). Catalysed by thioredoxin reductase (NADPH): RAAC3_TM7C01G0872.
- Methylselenic acid => Methaneselenol. 2 NADPH + 2 H+ + Methylselenic acid <=> 2 NADP+ + 2 H2O + Methaneselenol (R09372, EC 1.8.1.9). Catalysed by thioredoxin reductase (NADPH): RAAC3_TM7C01G0872.
